Transport, Inner Membrane in Devosia geojensis BD c194
Subsystem of EMBL GEMs Devosia geojensis BD c194, a genome-scale metabolic model of Devosia geojensis BD c194. It holds 121 reactions and 96 genes.
The model file names no subsystems; reactions are grouped by the subsystem or pathway that their identifiers have in BiGG, VMH, KEGG or MetaCyc, so a group may be only a fragment of its pathway.

- 1,2-Diacyl-sn-glycerol (didodecanoyl, n-C12:0) [periplasm] -> 1,2-Diacyl-sn-glycerol (didodecanoyl, n-C12:0) [cytosol]. 1,2 diacylglycerol transport via flipping (periplasm to cytoplasm, n-C12:0), no gene assigned.
- 1,2-Diacyl-sn-glycerol (ditetradecanoyl, n-C14:0) [periplasm] -> 1,2-Diacyl-sn-glycerol (ditetradecanoyl, n-C14:0) [cytosol]. 1,2 diacylglycerol transport via flipping (periplasm to cytoplasm, n-C14:0), no gene assigned.
- 1,2-Diacyl-sn-glycerol (dihexadecanoyl, n-C16:0) [periplasm] -> 1,2-Diacyl-sn-glycerol (dihexadecanoyl, n-C16:0) [cytosol]. 1,2 diacylglycerol transport via flipping (periplasm to cytoplasm, n-C16:0), no gene assigned.
- 1,2-Diacyl-sn-glycerol (dioctadecanoyl, n-C18:0) [periplasm] -> 1,2-Diacyl-sn-glycerol (dioctadecanoyl, n-C18:0) [cytosol]. 1,2 diacylglycerol transport via flipping (periplasm to cytoplasm, n-C18:0), no gene assigned.
- 1,2-Diacyl-sn-glycerol (dioctadec-11-enoyl, n-C18:1) [periplasm] -> 1,2-Diacyl-sn-glycerol (dioctadec-11-enoyl, n-C18:1) [cytosol]. 1,2 diacylglycerol transport via flipping (periplasm to cytoplasm, n-C18:1), no gene assigned.
- 2-dodecanoyl-sn-glycerol 3-phosphate [periplasm] -> 2-dodecanoyl-sn-glycerol 3-phosphate [cytosol]. 2-Acyl-sn-glycero-3-phosphatidate (n-C12:0) transporter via facilitated diffusion (periplasm), no gene assigned.
- 2-hexadecanoyl-sn-glycerol 3-phosphate [periplasm] -> 2-hexadecanoyl-sn-glycerol 3-phosphate [cytosol]. 2-Acyl-sn-glycero-3-phosphatidate (n-C16:0) transporter via facilitated diffusion (periplasm), no gene assigned.
- 2-hexadec-9-enoyl-sn-glycerol 3-phosphate [periplasm] -> 2-hexadec-9-enoyl-sn-glycerol 3-phosphate [cytosol]. 2-Acyl-sn-glycero-3-phosphatidate (n-C16:1) transporter via facilitated diffusion (periplasm), no gene assigned.
- 2-octadecanoyl-sn-glycerol 3-phosphate [periplasm] -> 2-octadecanoyl-sn-glycerol 3-phosphate [cytosol]. 2-Acyl-sn-glycero-3-phosphatidate (n-C18:0) transporter via facilitated diffusion (periplasm), no gene assigned.
- 2-octadec-11-enoyl-sn-glycerol 3-phosphate [periplasm] -> 2-octadec-11-enoyl-sn-glycerol 3-phosphate [cytosol]. 2-Acyl-sn-glycero-3-phosphatidate (n-C18:1) transporter via facilitated diffusion (periplasm), no gene assigned.
- 2-Acyl-sn-glycero-3-phosphoethanolamine (n-C12:0) [periplasm] -> 2-Acyl-sn-glycero-3-phosphoethanolamine (n-C12:0) [cytosol]. 2-Acyl-sn-glycero-3-phosphoethanolamine (n-C12:0) transporter via facilitated diffusion (periplasm), no gene assigned.
- 2-Acyl-sn-glycero-3-phosphoethanolamine (n-C14:0) [periplasm] -> 2-Acyl-sn-glycero-3-phosphoethanolamine (n-C14:0) [cytosol]. 2-Acyl-sn-glycero-3-phosphoethanolamine (n-C14:0) transporter via facilitated diffusion (periplasm), no gene assigned.
- 2-Acyl-sn-glycero-3-phosphoethanolamine (n-C16:0) [periplasm] -> 2-Acyl-sn-glycero-3-phosphoethanolamine (n-C16:0) [cytosol]. 2-Acyl-sn-glycero-3-phosphoethanolamine (n-C16:0) transporter via facilitated diffusion (periplasm), no gene assigned.
- 2-Acyl-sn-glycero-3-phosphoethanolamine (n-C18:0) [periplasm] -> 2-Acyl-sn-glycero-3-phosphoethanolamine (n-C18:0) [cytosol]. 2-Acyl-sn-glycero-3-phosphoethanolamine (n-C18:0) transporter via facilitated diffusion (periplasm), no gene assigned.
- 2-Acyl-sn-glycero-3-phosphoglycerol (n-C14:1) [periplasm] -> 2-Acyl-sn-glycero-3-phosphoglycerol (n-C14:1) [cytosol]. 2-Acyl-sn-glycero-3-phosphoglycerol (n-C14:1) transporter via facilitated diffusion (periplasm), no gene assigned.
- H+ [periplasm] + 2-Dehydro-D-gluconate [periplasm] -> H+ [cytosol] + 2-Dehydro-D-gluconate [cytosol]. 2DHGLCNkt tpp, no gene assigned.
- H+ [periplasm] + 4-Hydroxyphenylacetate [periplasm] -> H+ [cytosol] + 4-Hydroxyphenylacetate [cytosol]. 4 hydroxyphenylacetate transport in via proton symport periplasm, encoded by WP_052731680.1.
- Adenosine [periplasm] + H+ [periplasm] <-> Adenosine [cytosol] + H+ [cytosol]. Adenosine transport in via proton symport (periplasm), no gene assigned.
- ATP [cytosol] + H2O [cytosol] + D-Alanyl-D-alanine [periplasm] -> ADP [cytosol] + D-Alanyl-D-alanine [cytosol] + H+ [cytosol] + Phosphate [cytosol]. D-alanyl-D-alanine (DalaDala) transport via ABC system (periplasm), encoded by (WP_046106969.1 and WP_046106973.1 and WP_046106975.1 and WP_046108242.1 and WP_046108245.1) or (WP_046106969.1 and WP_046106973.1 and WP_046106975.1 and WP_046108245.1 and WP_046110727.1) or (WP_046106969.1 and WP_046106975.1 and WP_046108242.1 and WP_046108245.1 and WP_046108523.1) or (WP_046108715.1 and WP_046108718.1 and WP_046110727.1 and WP_046110728.1 and WP_052732107.1) or (WP_046108715.1 and WP_046110727.1 and WP_046110728.1 and WP_052731838.1 and WP_052732107.1) or (WP_046110075.1 and WP_046110727.1 and WP_046110728.1 and WP_052731838.1 and WP_052732107.1).
- L-Arabinose [cytosol] + H+ [periplasm] -> H+ [cytosol] + L-Arabinose [periplasm]. L-arabinose transport via proton antiport (periplasm), encoded by WP_046107380.1 or WP_046107576.1.
- L-Asparagine [periplasm] + H+ [periplasm] <-> L-Asparagine [cytosol] + H+ [cytosol]. L-asparagine reversible transport via proton symport (periplasm), no gene assigned.
- ATP [cytosol] + H2O [cytosol] + L-Aspartate [periplasm] -> ADP [cytosol] + L-Aspartate [cytosol] + H+ [cytosol] + Phosphate [cytosol]. L-aspartate transport via ABC system (periplasm) (EC 3.6.3.21), encoded by WP_046107598.1 and WP_046107599.1 and WP_046107600.1 and WP_046107601.1.
- ATP [cytosol] + H2O [cytosol] + Butanesulfonate [periplasm] -> ADP [cytosol] + Butanesulfonate [cytosol] + H+ [cytosol] + Phosphate [cytosol]. Butanesulfonate transport via ABC system (periplasm), encoded by WP_046108687.1 and WP_046108688.1 and WP_046108689.1.
- Catechol [periplasm] <-> Catechol [cytosol]. Catechol transport via diffusion   periplasm, no gene assigned.
- ATP [cytosol] + H2O [cytosol] + Cys-Gly [periplasm] -> ADP [cytosol] + Cys-Gly [cytosol] + H+ [cytosol] + Phosphate [cytosol]. L-Cysteinylglycine (Cys-Gly) transport via ABC system (periplasm), encoded by (WP_046106969.1 and WP_046106973.1 and WP_046106975.1 and WP_046108242.1 and WP_046108245.1) or (WP_046106969.1 and WP_046106973.1 and WP_046106975.1 and WP_046108245.1 and WP_046110727.1) or (WP_046106969.1 and WP_046106975.1 and WP_046108242.1 and WP_046108245.1 and WP_046108523.1).
- ATP [cytosol] + H2O [cytosol] + Choline [periplasm] -> ADP [cytosol] + Choline [cytosol] + H+ [cytosol] + Phosphate [cytosol]. Choline transport via ABC system (periplasm), encoded by WP_046108828.1 and WP_046110190.1 and WP_046110191.1 and WP_046110192.1.
- Choline [periplasm] + H+ [periplasm] -> Choline [cytosol] + H+ [cytosol]. Choline transport via proton symport (periplasm), encoded by WP_046107747.1.
- CO2 [periplasm] <-> CO2 [cytosol]. CO2 transporter via diffusion (periplasm), spontaneous (no gene).
- ATP [cytosol] + H2O [cytosol] + L-Carnitine [periplasm] -> ADP [cytosol] + L-Carnitine [cytosol] + H+ [cytosol] + Phosphate [cytosol]. L-carnitine transport via ABC system (periplasm), encoded by WP_046109371.1 and WP_046109372.1 and WP_046109466.1.
- L-Carnitine [periplasm] + H+ [periplasm] <-> L-Carnitine [cytosol] + H+ [cytosol]. L-carnitine outward transport (H+ antiport), no gene assigned.
- ATP [cytosol] + H2O [cytosol] + D-Carnitine [periplasm] -> ADP [cytosol] + D-Carnitine [cytosol] + H+ [cytosol] + Phosphate [cytosol]. D-carnitine transport via ABC system (periplasm), encoded by WP_046109371.1 and WP_046109372.1 and WP_046109466.1.
- D-Carnitine [periplasm] + H+ [periplasm] <-> D-Carnitine [cytosol] + H+ [cytosol]. D-carnitine outward transport (H+ antiport), no gene assigned.
- ATP [cytosol] + H2O [cytosol] + Crotonobetaine [periplasm] -> ADP [cytosol] + Crotonobetaine [cytosol] + H+ [cytosol] + Phosphate [cytosol]. Crotonobetaine transport via ABC system (periplasm), encoded by WP_046109371.1 and WP_046109372.1 and WP_046109466.1.
- Crotonobetaine [periplasm] + H+ [periplasm] <-> Crotonobetaine [cytosol] + H+ [cytosol]. Cronobetaine outward transport (H+ antiport), no gene assigned.
- Cytidine [periplasm] + H+ [periplasm] <-> Cytidine [cytosol] + H+ [cytosol]. Cytidine transport in via proton symport (periplasm), no gene assigned.
- D-Alanine [periplasm] + H+ [periplasm] -> D-Alanine [cytosol] + H+ [cytosol]. D-alanine transport in via proton symport (periplasm), no gene assigned.
- H+ [periplasm] + D Arabinose [cytosol] -> H+ [cytosol] + D Arabinose [periplasm]. D-arabinose transport via proton antiport (periplasm), encoded by WP_046107576.1 or WP_046108646.1.
- H+ [periplasm] + 1-deoxy-D-xylulose [periplasm] -> 1-deoxy-D-xylulose [cytosol] + H+ [cytosol]. 1-deoxy-d-xyluose transport, no gene assigned.
- ATP [cytosol] + H2O [cytosol] + Ethanesulfonate [periplasm] -> ADP [cytosol] + Ethanesulfonate [cytosol] + H+ [cytosol] + Phosphate [cytosol]. Ethanesulfonate transport via ABC system (periplasm), encoded by WP_046108687.1 and WP_046108688.1 and WP_046108689.1.
- Ethanol [periplasm] <-> Ethanol [cytosol]. Ethanol reversible transport via diffusion (periplasm), spontaneous (no gene).
- ATP [cytosol] + CoA [cytosol] + H+ [periplasm] + Isobutyrate [periplasm] -> AMP [cytosol] + H+ [cytosol] + Diphosphate [cytosol] + Isobutyryl-CoA [cytosol]. Fatty-acid--CoA ligase (isobutanoate transport via vectoral Co-A coupling), no gene assigned.
- GTP [cytosol] + H2O [cytosol] + Fe2+ [periplasm] -> Fe2+ [cytosol] + GDP [cytosol] + H+ [cytosol] + Phosphate [cytosol]. Iron (II) transport via ABC system (GTP) (periplasm), encoded by WP_046109444.1.
- GTP [cytosol] + H2O [cytosol] + Fe3+ [periplasm] -> Fe3+ [cytosol] + GDP [cytosol] + H+ [cytosol] + Phosphate [cytosol]. Iron (III) transport via ABC system (GTP) (periplasm), encoded by WP_046109444.1.
- ATP [cytosol] + Enterochelin [cytosol] + H2O [cytosol] -> ADP [cytosol] + H+ [cytosol] + Phosphate [cytosol] + Enterochelin [periplasm]. Enterochelin transport2 via ABC system periplasm, encoded by WP_083988852.1.
- Formate [cytosol] -> Formate [periplasm]. Formate transport via diffusion (cytoplasm to periplasm), no gene assigned.
- ATP [cytosol] + H2O [cytosol] + Sn-Glycero-3-phosphocholine [periplasm] -> ADP [cytosol] + Sn-Glycero-3-phosphocholine [cytosol] + H+ [cytosol] + Phosphate [cytosol]. Sn-glycerol-3-phosphocholine transport via ABC system (periplasm), encoded by (WP_046107025.1 and WP_046107026.1 and WP_046107027.1 and WP_046107817.1) or (WP_046107025.1 and WP_046107026.1 and WP_046107027.1 and WP_046109122.1).
- ATP [cytosol] + H2O [cytosol] + Sn-Glycero-3-phosphoethanolamine [periplasm] -> ADP [cytosol] + Sn-Glycero-3-phosphoethanolamine [cytosol] + H+ [cytosol] + Phosphate [cytosol]. Sn-glycerol-3-phosphoethanolamine transport via ABC system (periplasm), encoded by (WP_046107025.1 and WP_046107026.1 and WP_046107027.1 and WP_046107817.1) or (WP_046107025.1 and WP_046107026.1 and WP_046107027.1 and WP_046109122.1).
- ATP [cytosol] + H2O [cytosol] + Glycerophosphoglycerol [periplasm] -> ADP [cytosol] + Glycerophosphoglycerol [cytosol] + H+ [cytosol] + Phosphate [cytosol]. Sn-glycerol-3-phosphoglycerol transport via ABC system (periplasm), encoded by (WP_046107025.1 and WP_046107026.1 and WP_046107027.1 and WP_046107817.1) or (WP_046107025.1 and WP_046107026.1 and WP_046107027.1 and WP_046109122.1).
- ATP [cytosol] + H2O [cytosol] + Sn-Glycero-3-phospho-1-inositol [periplasm] -> ADP [cytosol] + Sn-Glycero-3-phospho-1-inositol [cytosol] + H+ [cytosol] + Phosphate [cytosol]. Sn-glycerol-3-phosphoethanolamine transport via ABC system (periplasm), encoded by (WP_046107025.1 and WP_046107026.1 and WP_046107027.1 and WP_046107817.1) or (WP_046107025.1 and WP_046107026.1 and WP_046107027.1 and WP_046109122.1).
- ATP [cytosol] + H2O [cytosol] + Glycerophosphoserine [periplasm] -> ADP [cytosol] + Glycerophosphoserine [cytosol] + H+ [cytosol] + Phosphate [cytosol]. Sn-glycerol-3-phosphoserine transport via ABC system (periplasm), encoded by (WP_046107025.1 and WP_046107026.1 and WP_046107027.1 and WP_046107817.1) or (WP_046107025.1 and WP_046107026.1 and WP_046107027.1 and WP_046109122.1).
- ATP [cytosol] + H2O [cytosol] + D-Galactose [periplasm] -> ADP [cytosol] + D-Galactose [cytosol] + H+ [cytosol] + Phosphate [cytosol]. D-galactose transport via ABC system (periplasm) (EC 3.6.3.17), encoded by WP_046109024.1 and WP_046109073.1 and WP_046109074.1.
- D-Galacturonate [periplasm] + H+ [periplasm] <-> D-Galacturonate [cytosol] + H+ [cytosol]. D-galacturonate transport via proton symport, reversible (periplasm), encoded by WP_046108954.1.
- ATP [cytosol] + H2O [cytosol] + D-Glucose [periplasm] -> ADP [cytosol] + D-Glucose [cytosol] + H+ [cytosol] + Phosphate [cytosol]. D-glucose transport via ABC system (periplasm) (EC 3.6.3.17), encoded by (WP_046109024.1 and WP_046109073.1 and WP_046109074.1) or (WP_046108886.1 and WP_046109152.1 and WP_046109172.1 and WP_083988896.1).
- D-Glucuronate [periplasm] + H+ [periplasm] <-> D-Glucuronate [cytosol] + H+ [cytosol]. D-glucuronate transport via proton symport, reversible (periplasm), encoded by WP_046108954.1.
- ATP [cytosol] + H2O [cytosol] + L-Glutamate [periplasm] -> ADP [cytosol] + L-Glutamate [cytosol] + H+ [cytosol] + Phosphate [cytosol]. L-glutamate transport via ABC system (periplasm) (EC 3.6.3.21), encoded by WP_046107598.1 and WP_046107599.1 and WP_046107600.1 and WP_046107601.1.
- ATP [cytosol] + H2O [cytosol] + Glycerol 2-phosphate [periplasm] -> ADP [cytosol] + Glycerol 2-phosphate [cytosol] + H+ [cytosol] + Phosphate [cytosol]. Sn-Glycerol 2-phosphate transport via ABC system (periplasm), encoded by (WP_046107025.1 and WP_046107026.1 and WP_046107027.1 and WP_046107817.1) or (WP_046107025.1 and WP_046107026.1 and WP_046107027.1 and WP_046109122.1).
- ATP [cytosol] + H2O [cytosol] + Glycerol 3-phosphate [periplasm] -> ADP [cytosol] + Glycerol 3-phosphate [cytosol] + H+ [cytosol] + Phosphate [cytosol]. Sn-Glycerol 3-phosphate transport via ABC system (periplasm) (EC 3.6.3.20), encoded by (WP_046107025.1 and WP_046107026.1 and WP_046107027.1 and WP_046107817.1) or (WP_046107025.1 and WP_046107026.1 and WP_046107027.1 and WP_046109122.1).
- H2O [periplasm] <-> H2O [cytosol]. H2O transport via diffusion (periplasm), encoded by WP_046110439.1 or WP_083988956.1 (can also be spontaneous).
- ATP [cytosol] + H2O [cytosol] + L-Histidine [periplasm] -> ADP [cytosol] + H+ [cytosol] + L-Histidine [cytosol] + Phosphate [cytosol]. L-histidine transport via ABC system (periplasm) (EC 3.6.3.21), encoded by (WP_046106988.1 and WP_046109613.1) or (WP_046107598.1 and WP_046107599.1 and WP_046107600.1 and WP_046107601.1) or (WP_046108514.1 and WP_046108515.1 and WP_046108516.1 and WP_052731872.1) or (WP_046109374.1 and WP_046109377.1 and WP_046109378.1 and WP_046109379.1 and WP_083988967.1).
- ATP [cytosol] + H2O [cytosol] + Potassium [periplasm] -> ADP [cytosol] + Potassium [cytosol] + Phosphate [cytosol] + H+ [periplasm]. H+/K+ gastric/non-gastric P-ATPase and ABC ATPase (periplasm) (EC 3.6.3.12), encoded by WP_046107117.1 and WP_046107118.1 and WP_046107119.1.
- ATP [cytosol] + H2O [cytosol] + L-Isoleucine [periplasm] -> ADP [cytosol] + H+ [cytosol] + L-Isoleucine [cytosol] + Phosphate [cytosol]. L-isoleucine transport via ABC system (periplasm), encoded by WP_046107598.1 and WP_046107599.1 and WP_046107600.1 and WP_046107601.1.
- ATP [cytosol] + H2O [cytosol] + Isethionic acid [periplasm] -> ADP [cytosol] + H+ [cytosol] + Isethionic acid [cytosol] + Phosphate [cytosol]. Isethionate transport via ABC system (periplasm), encoded by WP_046108687.1 and WP_046108688.1 and WP_046108689.1.
- Lactose [cytosol] + H+ [periplasm] -> H+ [cytosol] + Lactose [periplasm]. Lactose transport via proton aniport (periplasm), encoded by WP_046107380.1 or WP_046107576.1.
- ATP [cytosol] + H2O [cytosol] + L-Leucine [periplasm] -> ADP [cytosol] + H+ [cytosol] + L-Leucine [cytosol] + Phosphate [cytosol]. L-leucine transport via ABC system (periplasm), encoded by (WP_046107598.1 and WP_046107599.1 and WP_046107600.1 and WP_046107601.1) or (WP_046109374.1 and WP_046109377.1 and WP_046109378.1 and WP_046109379.1 and WP_083988967.1).
- Methanol [periplasm] <-> Methanol [cytosol]. Methanol reversible transport via diffusion (periplasm), spontaneous (no gene).
- ATP [cytosol] + H2O [cytosol] + L-Methionine [periplasm] -> ADP [cytosol] + H+ [cytosol] + L-Methionine [cytosol] + Phosphate [cytosol]. L-methionine transport via ABC system (periplasm), encoded by (WP_046106582.1 and WP_046106927.1) or (WP_046107598.1 and WP_046107599.1 and WP_046107600.1 and WP_046107601.1).
- ATP [cytosol] + H2O [cytosol] + Methanesulfonate [periplasm] -> ADP [cytosol] + H+ [cytosol] + Methanesulfonate [cytosol] + Phosphate [cytosol]. Methanesulfonate transport via ABC system (periplasm), encoded by WP_046108687.1 and WP_046108688.1 and WP_046108689.1.
- ATP [cytosol] + H2O [cytosol] + Nitrate [periplasm] -> ADP [cytosol] + H+ [cytosol] + Nitrate [cytosol] + Phosphate [cytosol]. Nitrate transport via ABC system (periplasm) (EC 3.6.3.26), encoded by WP_046108819.1 and WP_046108821.1.
- H+ [periplasm] + Nitrate [periplasm] -> H+ [cytosol] + Nitrate [cytosol]. Nitrate transport in via proton symport (periplasm), encoded by WP_046108822.1.
- ATP [cytosol] + H2O [cytosol] + 1,2-didodecanoyl-sn-glycerol 3-phosphate [cytosol] -> ADP [cytosol] + H+ [cytosol] + Phosphate [cytosol] + 1,2-didodecanoyl-sn-glycerol 3-phosphate [periplasm]. Phosphatidate transport via ABC system (n-C12:0, periplasm), encoded by WP_046108911.1 or WP_046110647.1.
- ATP [cytosol] + H2O [cytosol] + 1,2-dihexadecanoyl-sn-glycerol 3-phosphate [cytosol] -> ADP [cytosol] + H+ [cytosol] + Phosphate [cytosol] + 1,2-dihexadecanoyl-sn-glycerol 3-phosphate [periplasm]. Phosphatidate transport via ABC system (n-C16:0, periplasm), encoded by WP_046108911.1 or WP_046110647.1.
- ATP [cytosol] + H2O [cytosol] + 1,2-dihexadec-9-enoyl-sn-glycerol 3-phosphate [cytosol] -> ADP [cytosol] + H+ [cytosol] + Phosphate [cytosol] + 1,2-dihexadec-9-enoyl-sn-glycerol 3-phosphate [periplasm]. Phosphatidate transport via ABC system (n-C16:1, periplasm), encoded by WP_046108911.1 or WP_046110647.1.
- ATP [cytosol] + H2O [cytosol] + 1,2-dioctadecanoyl-sn-glycerol 3-phosphate [cytosol] -> ADP [cytosol] + H+ [cytosol] + Phosphate [cytosol] + 1,2-dioctadecanoyl-sn-glycerol 3-phosphate [periplasm]. Phosphatidate transport via ABC system (n-C18:0, periplasm), encoded by WP_046108911.1 or WP_046110647.1.
- ATP [cytosol] + H2O [cytosol] + 1,2-dioctadec-11-enoyl-sn-glycerol 3-phosphate [cytosol] -> ADP [cytosol] + H+ [cytosol] + Phosphate [cytosol] + 1,2-dioctadec-11-enoyl-sn-glycerol 3-phosphate [periplasm]. Phosphatidate transport via ABC system (n-C18:1, periplasm), encoded by WP_046108911.1 or WP_046110647.1.
- ATP [cytosol] + H2O [cytosol] + Phosphatidylethanolamine (didodecanoyl, n-C12:0) [cytosol] -> ADP [cytosol] + H+ [cytosol] + Phosphate [cytosol] + Phosphatidylethanolamine (didodecanoyl, n-C12:0) [periplasm]. Phosphatidylethanolamine transport via ABC system (n-C12:0, periplasm), encoded by WP_046108911.1 or WP_046110647.1.
- ATP [cytosol] + H2O [cytosol] + Phosphatidylethanolamine (ditetradecanoyl, n-C14:0) [cytosol] -> ADP [cytosol] + H+ [cytosol] + Phosphate [cytosol] + Phosphatidylethanolamine (ditetradecanoyl, n-C14:0) [periplasm]. Phosphatidylethanolamine transport via ABC system (n-C14:0, periplasm), encoded by WP_046108911.1 or WP_046110647.1.
- ATP [cytosol] + H2O [cytosol] + Phosphatidylethanolamine (dihexadecanoyl, n-C16:0) [cytosol] -> ADP [cytosol] + H+ [cytosol] + Phosphate [cytosol] + Phosphatidylethanolamine (dihexadecanoyl, n-C16:0) [periplasm]. Phosphatidylethanolamine transport via ABC system (n-C16:0, periplasm), encoded by WP_046108911.1 or WP_046110647.1.
- ATP [cytosol] + H2O [cytosol] + Phosphatidylethanolamine (dioctadecanoyl, n-C18:0) [cytosol] -> ADP [cytosol] + H+ [cytosol] + Phosphate [cytosol] + Phosphatidylethanolamine (dioctadecanoyl, n-C18:0) [periplasm]. Phosphatidylethanolamine transport via ABC system (n-C18:0, periplasm), encoded by WP_046108911.1 or WP_046110647.1.
- ATP [cytosol] + H2O [cytosol] + Phosphatidylglycerol (didodecanoyl, n-C12:0) [cytosol] -> ADP [cytosol] + H+ [cytosol] + Phosphate [cytosol] + Phosphatidylglycerol (didodecanoyl, n-C12:0) [periplasm]. Phosphatidylglycerol transport via ABC system (n-C12:0, periplasm), encoded by WP_046108911.1 or WP_046110647.1.
- ATP [cytosol] + H2O [cytosol] + Phosphatidylglycerol (ditetradecanoyl, n-C14:0) [cytosol] -> ADP [cytosol] + H+ [cytosol] + Phosphate [cytosol] + Phosphatidylglycerol (ditetradecanoyl, n-C14:0) [periplasm]. Phosphatidylglycerol transport via ABC system (n-C14:0, periplasm), encoded by WP_046108911.1 or WP_046110647.1.
- ATP [cytosol] + H2O [cytosol] + Phosphatidylglycerol (ditetradec-7-enoyl, n-C14:1) [cytosol] -> ADP [cytosol] + H+ [cytosol] + Phosphate [cytosol] + Phosphatidylglycerol (ditetradec-7-enoyl, n-C14:1) [periplasm]. Phosphatidylglycerol transport via ABC system (n-C14:1, periplasm), encoded by WP_046108911.1 or WP_046110647.1.
- ATP [cytosol] + H2O [cytosol] + Phosphatidylglycerol (dihexadecanoyl, n-C16:0) [cytosol] -> ADP [cytosol] + H+ [cytosol] + Phosphate [cytosol] + Phosphatidylglycerol (dihexadecanoyl, n-C16:0) [periplasm]. Phosphatidylglycerol transport via ABC system (n-C16:0, periplasm), encoded by WP_046108911.1 or WP_046110647.1.
- ATP [cytosol] + H2O [cytosol] + Phosphatidylglycerol (dihexadec-9-enoyl, n-C16:1) [cytosol] -> ADP [cytosol] + H+ [cytosol] + Phosphate [cytosol] + Phosphatidylglycerol (dihexadec-9-enoyl, n-C16:1) [periplasm]. Phosphatidylglycerol transport via ABC system (n-C16:1, periplasm), encoded by WP_046108911.1 or WP_046110647.1.
- ATP [cytosol] + H2O [cytosol] + Phosphatidylglycerol (dioctadecanoyl, n-C18:0) [cytosol] -> ADP [cytosol] + H+ [cytosol] + Phosphate [cytosol] + Phosphatidylglycerol (dioctadecanoyl, n-C18:0) [periplasm]. Phosphatidylglycerol transport via ABC system (n-C18:0, periplasm), encoded by WP_046108911.1 or WP_046110647.1.
- ATP [cytosol] + H2O [cytosol] + Phosphatidylglycerol (dioctadec-11-enoyl, n-C18:1) [cytosol] -> ADP [cytosol] + H+ [cytosol] + Phosphate [cytosol] + Phosphatidylglycerol (dioctadec-11-enoyl, n-C18:1) [periplasm]. Phosphatidylglycerol transport via ABC system (n-C18:1, periplasm), encoded by WP_046108911.1 or WP_046110647.1.
- ATP [cytosol] + H2O [cytosol] + Phosphatidylglycerophosphate (didodecanoyl, n-C12:0) [cytosol] -> ADP [cytosol] + H+ [cytosol] + Phosphate [cytosol] + Phosphatidylglycerophosphate (didodecanoyl, n-C12:0) [periplasm]. Phosphatidylglycerophosphate transport via ABC system (n-C12:0, periplasm), encoded by WP_046108911.1 or WP_046110647.1.
- ATP [cytosol] + H2O [cytosol] + Phosphatidylglycerophosphate (ditetradecanoyl, n-C14:0) [cytosol] -> ADP [cytosol] + H+ [cytosol] + Phosphate [cytosol] + Phosphatidylglycerophosphate (ditetradecanoyl, n-C14:0) [periplasm]. Phosphatidylglycerophosphate transport via ABC system (n-C14:0, periplasm), encoded by WP_046108911.1 or WP_046110647.1.
- ATP [cytosol] + H2O [cytosol] + Phosphatidylglycerophosphate (ditetradec-7-enoyl, n-C14:1) [cytosol] -> ADP [cytosol] + H+ [cytosol] + Phosphate [cytosol] + Phosphatidylglycerophosphate (ditetradec-7-enoyl, n-C14:1) [periplasm]. Phosphatidylglycerophosphate transport via ABC system (n-C14:1, periplasm), encoded by WP_046108911.1 or WP_046110647.1.
- ATP [cytosol] + H2O [cytosol] + Phosphatidylglycerophosphate (dihexadecanoyl, n-C16:0) [cytosol] -> ADP [cytosol] + H+ [cytosol] + Phosphate [cytosol] + Phosphatidylglycerophosphate (dihexadecanoyl, n-C16:0) [periplasm]. Phosphatidylglycerophosphate transport via ABC system (n-C16:0, periplasm), encoded by WP_046108911.1 or WP_046110647.1.
- ATP [cytosol] + H2O [cytosol] + Phosphatidylglycerophosphate (dihexadec-9-enoyl, n-C16:1) [cytosol] -> ADP [cytosol] + H+ [cytosol] + Phosphate [cytosol] + Phosphatidylglycerophosphate (dihexadec-9-enoyl, n-C16:1) [periplasm]. Phosphatidylglycerophosphate transport via ABC system (n-C16:1, periplasm), encoded by WP_046108911.1 or WP_046110647.1.
- ATP [cytosol] + H2O [cytosol] + Phosphatidylglycerophosphate (dioctadecanoyl, n-C18:0) [cytosol] -> ADP [cytosol] + H+ [cytosol] + Phosphate [cytosol] + Phosphatidylglycerophosphate (dioctadecanoyl, n-C18:0) [periplasm]. Phosphatidylglycerophosphate transport via ABC system (n-C18:0, periplasm), encoded by WP_046108911.1 or WP_046110647.1.
- ATP [cytosol] + H2O [cytosol] + Phosphatidylglycerophosphate (dioctadec-11-enoyl, n-C18:1) [cytosol] -> ADP [cytosol] + H+ [cytosol] + Phosphate [cytosol] + Phosphatidylglycerophosphate (dioctadec-11-enoyl, n-C18:1) [periplasm]. Phosphatidylglycerophosphate transport via ABC system (n-C18:1, periplasm), encoded by WP_046108911.1 or WP_046110647.1.
- 3 Sodium [periplasm] + Phosphate [periplasm] -> 3 Sodium [cytosol] + Phosphate [cytosol]. Phosphate transport in via three Na+ symporter (periplasm), encoded by WP_046107413.1.
- H2O [cytosol] + Diphosphate [cytosol] -> 2 Phosphate [cytosol] + H+ [periplasm]. Inorganic diphosphatase (one proton translocation) (periplasm) (EC 3.6.1.1), encoded by WP_046108542.1.
- H+ [periplasm] + Propionate (n-C3:0) [periplasm] -> H+ [cytosol] + Propionate (n-C3:0) [cytosol]. H+/Propionate symporter (periplasm), no gene assigned.
- ATP [cytosol] + H2O [cytosol] + L-Proline [periplasm] -> ADP [cytosol] + H+ [cytosol] + Phosphate [cytosol] + L-Proline [cytosol]. L-proline transport via ABC system (periplasm), encoded by (WP_046109371.1 and WP_046109372.1 and WP_046109466.1) or (WP_046107598.1 and WP_046107599.1 and WP_046107600.1 and WP_046107601.1) or (WP_046109374.1 and WP_046109377.1 and WP_046109378.1 and WP_046109379.1 and WP_083988967.1).
- ATP [cytosol] + H2O [cytosol] + L-Prolinylglycine [periplasm] -> ADP [cytosol] + H+ [cytosol] + Phosphate [cytosol] + L-Prolinylglycine [cytosol]. L-Prolinylglycine (Pro-Gly) transport via ABC system (periplasm), encoded by (WP_046106969.1 and WP_046106973.1 and WP_046106975.1 and WP_046108242.1 and WP_046108245.1) or (WP_046106969.1 and WP_046106973.1 and WP_046106975.1 and WP_046108245.1 and WP_046110727.1) or (WP_046106969.1 and WP_046106975.1 and WP_046108242.1 and WP_046108245.1 and WP_046108523.1).
- ATP [cytosol] + H2O [cytosol] + Putrescine [periplasm] -> ADP [cytosol] + H+ [cytosol] + Phosphate [cytosol] + Putrescine [cytosol]. Putrescine transport via ABC system (periplasm) (EC 3.6.3.31), encoded by WP_046108008.1 or (WP_046109429.1 and WP_046109430.1 and WP_046109431.1 and WP_046109432.1).
- ATP [cytosol] + H2O [cytosol] + D-Ribose [periplasm] -> ADP [cytosol] + H+ [cytosol] + Phosphate [cytosol] + D-Ribose [cytosol]. D-ribose transport via ABC system (periplasm) (EC 3.6.3.17), encoded by WP_046109024.1.
- ATP [cytosol] + H2O [cytosol] + Salmochelin-S4 [cytosol] -> ADP [cytosol] + H+ [cytosol] + Phosphate [cytosol] + Salmochelin-S4 [periplasm]. Salmochelin S4 transport via ABC system periplasm, encoded by WP_083988852.1.
- ATP [cytosol] + H2O [cytosol] + Sulfite [periplasm] -> ADP [cytosol] + H+ [cytosol] + Phosphate [cytosol] + Sulfite [cytosol]. Sulfite transport via ABC system (periplasm), encoded by WP_046110150.1 and WP_046110151.1 and WP_046110152.1 and WP_046110177.1.
- ATP [cytosol] + H2O [cytosol] + Sulfoacetate [periplasm] -> ADP [cytosol] + H+ [cytosol] + Phosphate [cytosol] + Sulfoacetate [cytosol]. Sulfoacetate transport via ABC system (periplasm), encoded by WP_046108687.1 and WP_046108688.1 and WP_046108689.1.
- ATP [cytosol] + H2O [cytosol] + Taurine [periplasm] -> ADP [cytosol] + H+ [cytosol] + Phosphate [cytosol] + Taurine [cytosol]. Taurine transport via ABC system (periplasm) (EC 3.6.3.36), no gene assigned.
- H+ [periplasm] + 4-Hydroxybenzoate [periplasm] <-> 4-Hydroxybenzoate [cytosol] + H+ [cytosol]. UHBZ1t LPAREN pp RPAREN, no gene assigned.
- H+ [periplasm] + Uridine [periplasm] <-> H+ [cytosol] + Uridine [cytosol]. Uridine transport in via proton symport (periplasm), no gene assigned.
- ATP [cytosol] + H2O [cytosol] + L-Valine [periplasm] -> ADP [cytosol] + H+ [cytosol] + Phosphate [cytosol] + L-Valine [cytosol]. L-valine transport via ABC system (periplasm), encoded by WP_046107598.1 and WP_046107599.1 and WP_046107600.1 and WP_046107601.1.
- ATP [cytosol] + H2O [cytosol] + D-Xylose [periplasm] -> ADP [cytosol] + H+ [cytosol] + Phosphate [cytosol] + D-Xylose [cytosol]. D-xylose transport via ABC system (periplasm), encoded by WP_046107801.1 and WP_046109572.1 and WP_046109573.1.
- ATP [cytosol] + H2O [cytosol] + L-Arginine [periplasm] -> ADP [cytosol] + L-Arginine [cytosol] + H+ [cytosol] + Phosphate [cytosol]. L-arginine transport via ABC system (periplasm) (EC 3.6.3.21), encoded by (WP_046106988.1 and WP_046109613.1) or (WP_046107598.1 and WP_046107599.1 and WP_046107600.1 and WP_046107601.1) or (WP_046108514.1 and WP_046108515.1 and WP_046108516.1 and WP_052731872.1).
- Ornithine [cytosol] + L-Arginine [periplasm] <-> L-Arginine [cytosol] + Ornithine [periplasm]. Arginine/ornithine antiporter (periplasm), encoded by WP_046107011.1.
- L-Arginine [cytosol] + H+ [periplasm] -> H+ [cytosol] + L-Arginine [periplasm]. L-arginine transport out via proton antiport (cytoplasm to periplasm), encoded by WP_046107645.1.
- ATP [cytosol] + H2O [cytosol] + Ornithine [periplasm] -> ADP [cytosol] + H+ [cytosol] + Ornithine [cytosol] + Phosphate [cytosol]. Ornithine transport via ABC system (periplasm) (EC 3.6.3.21), encoded by WP_046108514.1 and WP_046108515.1 and WP_046108516.1 and WP_052731872.1.
- ATP [cytosol] + H2O [cytosol] + Chromate [periplasm] -> ADP [cytosol] + H+ [cytosol] + Phosphate [cytosol] + Chromate [cytosol]. Chromate transport via ABC system (periplasm), encoded by WP_046110150.1 and WP_046110151.1 and WP_046110152.1 and WP_046110177.1.
- H+ [periplasm] + Chromate [cytosol] -> H+ [cytosol] + Chromate [periplasm]. Chromate transport out via proton antiport (cytoplasm to periplasm), encoded by WP_046110302.1 and WP_052732092.1.
- ATP [cytosol] + H2O [cytosol] + L-Cysteine [periplasm] -> ADP [cytosol] + L-Cysteine [cytosol] + H+ [cytosol] + Phosphate [cytosol]. L-cysteine uptake via ABC system (periplasm) (EC 3.6.3.21), no gene assigned.
- L-Cysteine [cytosol] -> L-Cysteine [periplasm]. L-cysteine export via facilitated transport, encoded by WP_046107928.1 or WP_046110537.1.
- ATP [cytosol] + Reduced glutathione [cytosol] + H2O [cytosol] -> ADP [cytosol] + H+ [cytosol] + Phosphate [cytosol] + Reduced glutathione [periplasm]. Glutathione export via ABC system (cytoplasm to periplasm), no gene assigned.
- ATP [cytosol] + H2O [cytosol] + Reduced glutathione [periplasm] -> ADP [cytosol] + Reduced glutathione [cytosol] + H+ [cytosol] + Phosphate [cytosol]. Reduced glutathione via ABC system (periplasm), encoded by (WP_046106972.1 and WP_046107615.1 and WP_046107842.1 and WP_052732106.1) or (WP_046107615.1 and WP_046107842.1 and WP_046108242.1 and WP_046108293.1) or (WP_046107615.1 and WP_046107842.1 and WP_046108242.1 and WP_052732106.1).
- ATP [cytosol] + H2O [cytosol] + L-Lysine [periplasm] -> ADP [cytosol] + H+ [cytosol] + L-Lysine [cytosol] + Phosphate [cytosol]. L-lysine transport via ABC system (periplasm) (EC 3.6.3.21), encoded by (WP_046106988.1 and WP_046109613.1) or (WP_046108514.1 and WP_046108515.1 and WP_046108516.1 and WP_052731872.1).
- L-Lysine [cytosol] + H+ [periplasm] -> H+ [cytosol] + L-Lysine [periplasm]. L-lysine transport out via proton antiport (cytoplasm to periplasm), encoded by WP_046107645.1 or WP_046110231.1.
- H+ [periplasm] + Melibiose [periplasm] -> H+ [cytosol] + Melibiose [cytosol]. Melibiose transport in via symport (periplasm), no gene assigned.
- Melibiose [cytosol] + H+ [periplasm] -> H+ [cytosol] + Melibiose [periplasm]. Melibiose transport in via antiport (periplasm), encoded by WP_046107380.1 or WP_046107576.1.

Genes: WP_052731680.1, WP_046106969.1, WP_046106973.1, WP_046106975.1, WP_046108242.1, WP_046108245.1, WP_046110727.1, WP_046108523.1, WP_046108715.1, WP_046108718.1, WP_046110728.1, WP_052732107.1, WP_052731838.1, WP_046110075.1, WP_046107380.1, WP_046107576.1, WP_046106988.1, WP_046109613.1, WP_046107598.1, WP_046107599.1, WP_046107600.1, WP_046107601.1, WP_046108514.1, WP_046108515.1, WP_046108516.1, WP_052731872.1, WP_046107011.1, WP_046107645.1, WP_046108687.1, WP_046108688.1, WP_046108689.1, WP_046108828.1, WP_046110190.1, WP_046110191.1, WP_046110192.1, WP_046107747.1, WP_046109371.1, WP_046109372.1, WP_046109466.1, WP_046110150.1, WP_046110151.1, WP_046110152.1, WP_046110177.1, WP_046110302.1, WP_052732092.1, WP_046107928.1, WP_046110537.1, WP_046108646.1, WP_046109444.1, WP_083988852.1, WP_046107025.1, WP_046107026.1, WP_046107027.1, WP_046107817.1, WP_046109122.1, WP_046109024.1, WP_046109073.1, WP_046109074.1, WP_046108954.1, WP_046108886.1, WP_046109152.1, WP_046109172.1, WP_083988896.1, WP_046106972.1, WP_046107615.1, WP_046107842.1, WP_052732106.1, WP_046108293.1, WP_046110439.1, WP_083988956.1, WP_046109374.1, WP_046109377.1, WP_046109378.1, WP_046109379.1, WP_083988967.1, WP_046107117.1, WP_046107118.1, WP_046107119.1, WP_046110231.1, WP_046106582.1, WP_046106927.1, WP_046108819.1, WP_046108821.1, WP_046108822.1, WP_046108911.1, WP_046110647.1, WP_046107413.1, WP_046108542.1, WP_046108008.1, WP_046109429.1, WP_046109430.1, WP_046109431.1, WP_046109432.1, WP_046107801.1, WP_046109572.1, WP_046109573.1